# lipid metabolism > Phospholipid synthesis > choline monooxygenase

Organism: Eucalyptus grandis
Source: MapMan bin assignment (MapMan 3, Phytozome 201)

Genes assigned to this bin (1):
- LOC104435907 (choline monooxygenase, chloroplastic)

Identifier: 11.3.9
Parent bin: lipid metabolism > Phospholipid synthesis
